Cell cycle organisation > DNA replication > elongation > DNA-tracking platform
Setaria italica, MapMan bin assignment (PLAZA 5.0)

Identifier: 13.2.3.4
Parent bin: Cell cycle organisation > DNA replication > elongation
Child terms with annotated genes: Cell cycle organisation > DNA replication > elongation > DNA-tracking platform > sliding clamp protein (PCNA) (1); Cell cycle organisation > DNA replication > elongation > DNA-tracking platform > PCNA sliding clamp loader complex (5)

Cell cycle organisation > DNA replication > elongation > DNA-tracking platform > sliding clamp protein (PCNA) (1):
- Seita.1G356900

Cell cycle organisation > DNA replication > elongation > DNA-tracking platform > PCNA sliding clamp loader complex (5):
Seita.1G337200 Seita.7G203200 Seita.7G284400 Seita.8G157900 Seita.9G060700
